Regulon: Carubv10005201m.g targets
Species: Capsella rubella
Database: PlantRegMap
Method: promoter scan with the factor's binding motif, no further support

Genes with the motif in their promoter (348):
Carubv10000094m.g, Carubv10000202m.g, Carubv10000275m.g, Carubv10000395m.g, Carubv10000633m.g, Carubv10000637m.g, Carubv10000976m.g, Carubv10001093m.g, Carubv10001433m.g, Carubv10001534m.g, Carubv10001550m.g, Carubv10001619m.g, Carubv10001703m.g, Carubv10001724m.g, Carubv10001725m.g, Carubv10002015m.g, Carubv10002104m.g, Carubv10002154m.g, Carubv10002433m.g, Carubv10002473m.g, Carubv10002510m.g, Carubv10002535m.g, Carubv10002538m.g, Carubv10002563m.g, Carubv10002566m.g,
Carubv10002610m.g, Carubv10002618m.g, Carubv10002786m.g, Carubv10002852m.g, Carubv10003079m.g, Carubv10003084m.g, Carubv10003159m.g, Carubv10003208m.g, Carubv10003269m.g, Carubv10003310m.g, Carubv10003329m.g, Carubv10003445m.g, Carubv10003718m.g, Carubv10003728m.g, Carubv10003781m.g, Carubv10004347m.g, Carubv10004561m.g, Carubv10004749m.g, Carubv10004883m.g, Carubv10005158m.g, Carubv10005188m.g, Carubv10005792m.g, Carubv10006120m.g, Carubv10006236m.g, Carubv10006347m.g,
Carubv10006365m.g, Carubv10006507m.g, Carubv10006557m.g, Carubv10006701m.g, Carubv10006708m.g, Carubv10006733m.g, Carubv10006847m.g, Carubv10006875m.g, Carubv10006891m.g, Carubv10007020m.g, Carubv10007054m.g, Carubv10007090m.g, Carubv10007136m.g, Carubv10007276m.g, Carubv10007390m.g, Carubv10007426m.g, Carubv10007455m.g, Carubv10007456m.g, Carubv10007494m.g, Carubv10007503m.g, Carubv10007533m.g, Carubv10007619m.g, Carubv10007714m.g, Carubv10007718m.g, Carubv10007795m.g,
Carubv10007940m.g, Carubv10007966m.g, Carubv10008000m.g, Carubv10008027m.g, Carubv10008034m.g, Carubv10008162m.g, Carubv10008178m.g, Carubv10008203m.g, Carubv10008328m.g, Carubv10008428m.g, Carubv10008521m.g, Carubv10008742m.g, Carubv10008811m.g, Carubv10008842m.g, Carubv10008908m.g, Carubv10009086m.g, Carubv10009096m.g, Carubv10009325m.g, Carubv10009406m.g, Carubv10009492m.g, Carubv10009511m.g, Carubv10009611m.g, Carubv10009647m.g, Carubv10009769m.g, Carubv10010097m.g,
Carubv10010195m.g, Carubv10010300m.g, Carubv10010700m.g, Carubv10010766m.g, Carubv10010863m.g, Carubv10010934m.g, Carubv10010955m.g, Carubv10010990m.g, Carubv10011075m.g, Carubv10011128m.g, Carubv10011166m.g, Carubv10011225m.g, Carubv10011388m.g, Carubv10011424m.g, Carubv10011486m.g, Carubv10011564m.g, Carubv10011574m.g, Carubv10011634m.g, Carubv10011661m.g, Carubv10011710m.g, Carubv10011942m.g, Carubv10011996m.g, Carubv10011997m.g, Carubv10012028m.g, Carubv10012034m.g,
Carubv10012044m.g, Carubv10012140m.g, Carubv10012208m.g, Carubv10012220m.g, Carubv10012388m.g, Carubv10012499m.g, Carubv10012510m.g, Carubv10012566m.g, Carubv10012589m.g, Carubv10012615m.g, Carubv10012768m.g, Carubv10012969m.g, Carubv10013210m.g, Carubv10013359m.g, Carubv10013439m.g, Carubv10013456m.g, Carubv10013680m.g, Carubv10014217m.g, Carubv10014269m.g, Carubv10014445m.g, Carubv10014569m.g, Carubv10014781m.g, Carubv10014843m.g, Carubv10014941m.g, Carubv10015086m.g,
Carubv10015114m.g, Carubv10015166m.g, Carubv10015196m.g, Carubv10015205m.g, Carubv10015206m.g, Carubv10015278m.g, Carubv10015349m.g, Carubv10015354m.g, Carubv10015355m.g, Carubv10015363m.g, Carubv10015379m.g, Carubv10015482m.g, Carubv10015536m.g, Carubv10015737m.g, Carubv10015865m.g, Carubv10015893m.g, Carubv10015977m.g, Carubv10016137m.g, Carubv10016139m.g, Carubv10016186m.g, Carubv10016193m.g, Carubv10016313m.g, Carubv10016331m.g, Carubv10016354m.g, Carubv10016356m.g,
Carubv10016428m.g, Carubv10016439m.g, Carubv10016471m.g, Carubv10016511m.g, Carubv10016953m.g, Carubv10017023m.g, Carubv10017269m.g, Carubv10017807m.g, Carubv10017998m.g, Carubv10017999m.g, Carubv10018000m.g, Carubv10018098m.g, Carubv10018255m.g, Carubv10018347m.g, Carubv10018409m.g, Carubv10018421m.g, Carubv10018555m.g, Carubv10018606m.g, Carubv10018645m.g, Carubv10018683m.g, Carubv10018695m.g, Carubv10018731m.g, Carubv10018842m.g, Carubv10018859m.g, Carubv10018897m.g,
Carubv10018959m.g, Carubv10018988m.g, Carubv10019010m.g, Carubv10019160m.g, Carubv10019340m.g, Carubv10019383m.g, Carubv10019403m.g, Carubv10019433m.g, Carubv10019443m.g, Carubv10019451m.g, Carubv10019456m.g, Carubv10019473m.g, Carubv10019554m.g, Carubv10019558m.g, Carubv10019593m.g, Carubv10019609m.g, Carubv10019764m.g, Carubv10019785m.g, Carubv10020102m.g, Carubv10020111m.g, Carubv10020138m.g, Carubv10020167m.g, Carubv10020249m.g, Carubv10020263m.g, Carubv10020327m.g,
Carubv10020399m.g, Carubv10020509m.g, Carubv10020554m.g, Carubv10020592m.g, Carubv10020730m.g, Carubv10020916m.g, Carubv10020976m.g, Carubv10021103m.g, Carubv10021207m.g, Carubv10021242m.g, Carubv10021298m.g, Carubv10021335m.g, Carubv10021343m.g, Carubv10021542m.g, Carubv10021548m.g, Carubv10021586m.g, Carubv10021602m.g, Carubv10021614m.g, Carubv10021615m.g, Carubv10021645m.g, Carubv10021647m.g, Carubv10021650m.g, Carubv10021652m.g, Carubv10021699m.g, Carubv10021750m.g,
Carubv10021754m.g, Carubv10021897m.g, Carubv10021933m.g, Carubv10021944m.g, Carubv10022017m.g, Carubv10022073m.g, Carubv10022117m.g, Carubv10022157m.g, Carubv10022194m.g, Carubv10022253m.g, Carubv10022323m.g, Carubv10022394m.g, Carubv10022396m.g, Carubv10022480m.g, Carubv10022520m.g, Carubv10022703m.g, Carubv10022846m.g, Carubv10023055m.g, Carubv10023095m.g, Carubv10023324m.g, Carubv10023517m.g, Carubv10023538m.g, Carubv10023587m.g, Carubv10023785m.g, Carubv10024091m.g,
Carubv10024095m.g, Carubv10024161m.g, Carubv10024194m.g, Carubv10024486m.g, Carubv10024564m.g, Carubv10024641m.g, Carubv10024711m.g, Carubv10024712m.g, Carubv10024760m.g, Carubv10024777m.g, Carubv10024839m.g, Carubv10024862m.g, Carubv10024910m.g, Carubv10024918m.g, Carubv10024943m.g, Carubv10024982m.g, Carubv10025030m.g, Carubv10025228m.g, Carubv10025229m.g, Carubv10025232m.g, Carubv10025270m.g, Carubv10025339m.g, Carubv10025422m.g, Carubv10025431m.g, Carubv10025455m.g,
Carubv10025467m.g, Carubv10025542m.g, Carubv10025661m.g, Carubv10025666m.g, Carubv10025712m.g, Carubv10025883m.g, Carubv10026301m.g, Carubv10026359m.g, Carubv10026366m.g, Carubv10026424m.g, Carubv10026709m.g, Carubv10026796m.g, Carubv10026954m.g, Carubv10027195m.g, Carubv10027271m.g, Carubv10027343m.g, Carubv10027390m.g, Carubv10027540m.g, Carubv10027544m.g, Carubv10027591m.g, Carubv10027596m.g, Carubv10027605m.g, Carubv10027685m.g, Carubv10027698m.g, Carubv10027709m.g,
Carubv10027743m.g, Carubv10027789m.g, Carubv10027791m.g, Carubv10027826m.g, Carubv10027911m.g, Carubv10028010m.g, Carubv10028030m.g, Carubv10028031m.g, Carubv10028040m.g, Carubv10028051m.g, Carubv10028066m.g, Carubv10028076m.g, Carubv10028145m.g, Carubv10028196m.g, Carubv10028268m.g, Carubv10028346m.g, Carubv10028360m.g, Carubv10028361m.g, Carubv10028398m.g, Carubv10028426m.g, Carubv10028482m.g, Carubv10028523m.g, Carubv10028638m.g
